Cfap65
Organism: Rattus norvegicus (translated from human by orthology)
Identifier: M0RBW2

Regulation collected from pathway and interaction resources:
1. E2f4 regulates transcription of Cfap65 [HTRIdb; PMID 17531812]